Oxidative phosphorylation in Heyndrickxia shackletonii

Class: Energy metabolism. Proteins placed by automatic annotation (unreviewed entries).

Member: cytochrome-c oxidase (EC 7.1.1.9). Genes: AN964_15415 (A0A0Q3WYE0)
  4 Fe(II)-[cytochrome c] + O2 + 8 H(+)(in) = 4 Fe(III)-[cytochrome c] + 2 H2O + 4 H(+)(out) [RHEA:11436]
Member. Genes: AN964_24585 (A0A0Q3TB55)
  2 a quinol + O2 = 2 a quinone + 2 H2O [RHEA:55376]
